CMP-3-deoxy-D-manno-octulosonate biosynthesis in Klebsiella aerogenes KCTC 2190

Class: Nucleotide-sugar biosynthesis. Proteins placed by automatic annotation (unreviewed entries).

Sub-pathway: CMP-3-deoxy-D-manno-octulosonate from 3-deoxy-D-manno-octulosonate and CTP
Step 1 of 1: 3-deoxy-manno-octulosonate cytidylyltransferase (EC 2.7.7.38). Genes: kdsB (EAE_15190, A0A0H3FQT4)
  3-deoxy-alpha-D-manno-oct-2-ulosonate + CTP = CMP-3-deoxy-beta-D-manno-octulosonate + diphosphate [RHEA:23448]
